Phosphatidylinositol phosphate biosynthesis in Mycobacterium kyorinense

Class: Phospholipid metabolism. Proteins placed by automatic annotation (unreviewed entries).

Member. Genes: AWC14_03250 (A0A1X1Y0Q6)
  a CDP-1,2-diacyl-sn-glycerol + 1D-myo-inositol 3-phosphate = a 1,2-diacyl-sn-glycero-3-phospho-(1D-myo-inositol-3-phosphate) + CMP + H(+) [RHEA:60504]
  1,2-di-(9Z-octadecenoyl)-sn-glycero-3-cytidine-5'-diphosphate + 1D-myo-inositol 3-phosphate = 1,2-di-(9Z-octadecenoyl)-sn-glycero-3-phospho-(1D-myo-inositol-3-phosphate) + CMP + H(+) [RHEA:61216]
